Organism: Perkinsus marinus ATCC 50983. Proteins placed by automatic annotation (unreviewed entries).

Member: diacylglycerol O-acyltransferase (EC 2.3.1.20); long-chain-alcohol O-fatty-acyltransferase (EC 2.3.1.75). Genes: Pmar_PMAR012190 (C5K868), Pmar_PMAR023681 (C5KD05), Pmar_PMAR016663 (C5KFG6), Pmar_PMAR023340 (C5KKA4), Pmar_PMAR011933 (C5LBQ6), Pmar_PMAR027252 (C5LWZ0), Pmar_PMAR001989 (C5LYD4), Pmar_PMAR001990 (C5LYD5)
  an acyl-CoA + a 1,2-diacyl-sn-glycerol = a triacyl-sn-glycerol + CoA [RHEA:10868]
  a long chain fatty alcohol + a fatty acyl-CoA = a long-chain alcohol wax ester + CoA [RHEA:38443]

Pathway: triacylglycerol biosynthesis (glycerolipid metabolism) in Perkinsus marinus ATCC 50983.
